RNA processing > organelle machinery > ribonuclease activities > polynucleotide phosphorylase (PNP)
Tarenaya hassleriana, MapMan bin assignment (PLAZA 5.0)

Identifier: 16.11.1.1
Parent bin: RNA processing > organelle machinery > ribonuclease activities

Genes assigned to this bin (1):
- THA.LOC104802884
